Organism: Oryza nivara
Source: OnivaraCyc enzyme list, placed on PMN pathways by enzyme name (computationally predicted pathway/genome database)

Steps:
1. chorismate => prephenate (EC 5.4.99.5)
   enzyme: chorismate mutase, encoded by ONIVA01G36340, ONIVA02G07140, ONIVA12G15130, ONIVA08G17760
2. prephenate + L-glutamate <=> L-arogenate + 2-oxoglutarate (EC 2.6.1.79)
   no enzyme is linked to this step in the database
3. H+ + L-arogenate => CO2 + H2O + L-phenylalanine (EC 4.2.1.91)
   enzyme: arogenate dehydratase, encoded by ONIVA10G18170, ONIVA01G20550, ONIVA04G09540, ONIVA07G14230, ONIVA03G00770

Genes (9): ONIVA01G36340, ONIVA02G07140, ONIVA12G15130, ONIVA08G17760, ONIVA10G18170, ONIVA01G20550, ONIVA04G09540, ONIVA07G14230, ONIVA03G00770

This is the pathway L-phenylalanine biosynthesis II

Identifier: PWY-3462
Pathway class: L-phenylalanine Biosynthesis
Part of: superpathway of L-phenylalanine and L-tyrosine biosynthesis
Evidence in the reference record: computational

Summary (from the reference record of this pathway):
The three aromatic amino acids, tryptophan, tyrosine, and phenylalanine, derived from the common precursor chorismate, are not only constituents of proteins but also precursors of many secondary metabolites found in plants. There are two possible routes to synthesize phenylalanine from the intermediate prephenate: via arogenate by the activity of prephenate aminotransferase or via phenylpyruvate by the activity of prephenate dehydratase. The phenylpyruvate route has been confirmed in many microorganisms including E.coli and yeast. However, compiling evidence suggests that many plants employ the arogenate route. There is so far no evidence for the phenylpyruvate route in plants. Prephenate dehydratase has never been detected in any plants. Yet, the two alternative routes have been reported co-exist in many microorganisms. Arogenate is the branch-point and the immediate precursor for the synthesis of both tyrosine and phenylalanine. Arogenate dehydratase is the key enzyme channeling arogenate towards phenylalanine synthesis. Its activity is strongly feedback inhibited by phenylalanine.
